Leptolyngbya sp. PCC 7376

Carbohydrate-active enzymes of this genome, by CAZy family (locus or protein name [GenBank protein]).
Taxonomy ID: 111781
Lineage: cellular organisms; Bacteria; Bacillati; Cyanobacteriota/Melainabacteria group; Cyanobacteriota; Cyanophyceae; Oscillatoriophycideae; Chroococcales; Geminocystaceae; Picosynechococcus; unclassified Picosynechococcus; [Leptolyngbya] sp. PCC 7376
Glycoside Hydrolases (GH) in 13 proteins; GlycosylTransferases (GT) in 61 proteins; Carbohydrate Esterases (CE) in 3 proteins; Carbohydrate-Binding Modules (CBM) in 3 proteins

GH3 (1): Lepto7376_1101 [AFY37469.1]
GH13 (2): Lepto7376_0375 [AFY36813.1]; Lepto7376_0838 [AFY37233.1]
GH19 (1): Lepto7376_4106 [AFY40235.1]
GH23 (1): Lepto7376_2259 [AFY38549.1]
GH24 (1): Lepto7376_2626 [AFY38897.1]
GH57 (2): Lepto7376_1968 [AFY38278.1]; Lepto7376_1635 [AFY37970.1]
GH77 (1): Lepto7376_4169 [AFY40289.1]
GH102 (1): Lepto7376_1701 [AFY38035.1]
GH116 (1): Lepto7376_3439 [AFY39644.1]
GHnc (1): Lepto7376_2601 [AFY38872.1]
GT1 (2): Lepto7376_3637 [AFY39817.1]; Lepto7376_4155 [AFY40280.1]
GT2 (18): Lepto7376_1271 [AFY37624.1]; Lepto7376_0033 [AFY36493.1]; Lepto7376_0359 [AFY36798.1]; Lepto7376_0526 [AFY36953.1]; Lepto7376_0537 [AFY36963.1]; Lepto7376_0845 [AFY37240.1]; Lepto7376_1130 [AFY37497.1]; Lepto7376_2057 [AFY38359.1]; Lepto7376_2402 [AFY38682.1]; Lepto7376_2458 [AFY38737.1]; Lepto7376_2810 [AFY39067.1]; Lepto7376_3629 [AFY39809.1]; Lepto7376_3968 [AFY40108.1]; Lepto7376_4159 [AFY40284.1]; Lepto7376_4161 [AFY40286.1]; Lepto7376_4370 [AFY40478.1]; Lepto7376_0842 [AFY37237.1]; Lepto7376_1371 [AFY37721.1]
GT4 (16): Lepto7376_0525 [AFY36952.1]; Lepto7376_0581 [AFY37001.1]; Lepto7376_0839 [AFY37234.1]; Lepto7376_0841 [AFY37236.1]; Lepto7376_0851 [AFY37246.1]; Lepto7376_1031 [AFY37402.1]; Lepto7376_1032 [AFY37403.1]; Lepto7376_1034 [AFY37405.1]; Lepto7376_2029 [AFY38331.1]; Lepto7376_2236 [AFY38526.1]; Lepto7376_3454 [AFY39657.1]; Lepto7376_3665 [AFY39841.1]; Lepto7376_4183 [AFY40303.1]; Lepto7376_4355 [AFY40463.1]; Lepto7376_4416 [AFY40524.1]; Lepto7376_0844 [AFY37239.1]
GT5 (2): Lepto7376_2660 [AFY38931.1]; Lepto7376_3625 [AFY39805.1]
GT9 (1): Lepto7376_3512 [AFY39709.1]
GT19 (1): Lepto7376_1241 [AFY37596.1]
GT20 (1): Lepto7376_0792 [AFY37188.1]
GT26 (2): Lepto7376_0297 [AFY36739.1]; Lepto7376_0577 [AFY36998.1]
GT28 (1): Lepto7376_3531 [AFY39728.1]
GT35 (1): Lepto7376_2641 [AFY38912.1]
GT41 (2): Lepto7376_3234 [AFY39462.1]; Lepto7376_3276 [AFY39502.1]
GT51 (4): Lepto7376_2974 [AFY39219.1]; Lepto7376_3364 [AFY39576.1]; Lepto7376_1313 [AFY37665.1]; Lepto7376_4025 [AFY40161.1]
GT60 (1): Lepto7376_3465 [AFY39668.1]
GT81 (1): Lepto7376_0374 [AFY36812.1]
GT83 (1): Lepto7376_0919 [AFY37293.1]
GT119 (2): Lepto7376_2490 [AFY38769.1]; Lepto7376_0494 [AFY36924.1]
GT121 (1): Lepto7376_3003 [AFY39244.1]
GTnc (4): Lepto7376_0081 [AFY36531.1]; Lepto7376_0757 [AFY37155.1]; Lepto7376_0846 [AFY37241.1]; Lepto7376_3964 [AFY40104.1]
CE4 (1): Lepto7376_1413 [AFY37757.1]
CE9 (1): Lepto7376_1372 [AFY37722.1]
CE11 (1): Lepto7376_3077 (fragment) [AFY39317.1]
CBM50 (1): Lepto7376_0629 [AFY37040.1]
CBM50+CBM50 (1): Lepto7376_1711 [AFY38045.1]
CBMnc+GH13 (1): Lepto7376_3406 [AFY39611.1]